Pathway: Peptidoglycan biosynthesis - Rhizobium gallicum bv. gallicum
KEGG pathway rga00550
Organism: Rhizobium gallicum bv. gallicum (Prokaryotes > Bacteria > Alphaproteobacteria > Rhizobium)
Genes are placed on KEGG's reference pathway by orthology. The organism may not use every step.
Class: Metabolism > Glycan biosynthesis and metabolism

Peptidoglycan is a macromolecule made of long aminosugar strands cross-linked by short peptides. It forms the cell wall in bacteria surrounding the cytoplasmic membrane. The glycan strands are typically comprised of repeating N-acetylglucosamine (GlcNAc) and N-acetylmuramic acid (MurNAc) disaccharides. Each MurNAc is linked to a peptide of three to five amino acid residues. Disaccharide subunits are first assembled on the cytoplasmic side of the bacterial membrane on a polyisoprenoid anchor (lipid I and II). Polymerization of disaccharide subunits by transglycosylases and cross-linking of glycan strands by transpeptidases occur on the other side of the membrane. Bacterial cell wall biosynthesis inhibitors form a major class of antibiotics.

[Reactions]
* UDP-N-acetyl-alpha-D-glucosamine => UDP-N-acetyl-3-(1-carboxyvinyl)-D-glucosamine. Phosphoenolpyruvate + UDP-N-acetyl-alpha-D-glucosamine <=> UDP-N-acetyl-3-(1-carboxyvinyl)-D-glucosamine + Orthophosphate (R00660, EC 2.5.1.7). Catalysed by UDP-N-acetylglucosamine 1-carboxyvinyltransferase: murA-1 (RGR602_CH00626), murA-2 (RGR602_PC01080).
* UDP-N-acetyl-3-(1-carboxyvinyl)-D-glucosamine => UDP-N-acetylmuramate. UDP-N-acetylmuramate + NAD+ <=> UDP-N-acetyl-3-(1-carboxyvinyl)-D-glucosamine + NADH + H+ (R03191, EC 1.3.1.98). Catalysed by UDP-N-acetylmuramate dehydrogenase: murB-1 (RGR602_CH02494), murB-2 (RGR602_PC01081).
* UDP-N-acetylmuramate => UDP-N-acetylmuramoyl-L-alanine. ATP + UDP-N-acetylmuramate + L-Alanine <=> ADP + Orthophosphate + UDP-N-acetylmuramoyl-L-alanine (R03193, EC 6.3.2.8). Catalysed by UDP-N-acetylmuramate--alanine ligase: murC (RGR602_CH02495).
* UDP-N-acetylmuramoyl-L-alanine => UDP-N-acetylmuramoyl-L-alanyl-D-glutamate. ATP + UDP-N-acetylmuramoyl-L-alanine + D-Glutamate <=> ADP + Orthophosphate + UDP-N-acetylmuramoyl-L-alanyl-D-glutamate (R02783, EC 6.3.2.9). Catalysed by UDP-N-acetylmuramoylalanine--D-glutamate ligase: murD (RGR602_CH02498).
* UDP-N-acetylmuramoyl-L-alanyl-gamma-D-glutamyl-L-lysine + D-Alanyl-D-alanine => UDPMurNAc(oyl-L-Ala-D-gamma-Glu-L-Lys-D-Ala-D-Ala). ATP + UDP-N-acetylmuramoyl-L-alanyl-gamma-D-glutamyl-L-lysine + D-Alanyl-D-alanine <=> ADP + Orthophosphate + UDPMurNAc(oyl-L-Ala-D-gamma-Glu-L-Lys-D-Ala-D-Ala) (R04573, EC 6.3.2.10). Catalysed by UDP-N-acetylmuramoyl-tripeptide--D-alanyl-D-alanine ligase: murF (RGR602_CH02500).
* UDPMurNAc(oyl-L-Ala-D-gamma-Glu-L-Lys-D-Ala-D-Ala) + di-trans,poly-cis-Undecaprenyl phosphate => MurAc(oyl-L-Ala-D-gamma-Glu-L-Lys-D-Ala-D-Ala)-diphospho-undecaprenol. UDPMurNAc(oyl-L-Ala-D-gamma-Glu-L-Lys-D-Ala-D-Ala) + di-trans,poly-cis-Undecaprenyl phosphate <=> UMP + MurAc(oyl-L-Ala-D-gamma-Glu-L-Lys-D-Ala-D-Ala)-diphospho-undecaprenol (R05629, EC 2.7.8.13). Catalysed by phospho-N-acetylmuramoyl-pentapeptide-transferase: mraY (RGR602_CH02499).
* MurAc(oyl-L-Ala-D-gamma-Glu-L-Lys-D-Ala-D-Ala)-diphospho-undecaprenol => Undecaprenyl-diphospho-N-acetylmuramoyl-(N-acetylglucosamine)-L-alanyl-gamma-D-glutamyl-L-lysyl-D-alanyl-D-alanine. MurAc(oyl-L-Ala-D-gamma-Glu-L-Lys-D-Ala-D-Ala)-diphospho-undecaprenol + UDP-N-acetyl-alpha-D-glucosamine <=> Undecaprenyl-diphospho-N-acetylmuramoyl-(N-acetylglucosamine)-L-alanyl-gamma-D-glutamyl-L-lysyl-D-alanyl-D-alanine + UDP (R05662, EC 2.4.1.227). Catalysed by UDP-N-acetylglucosamine--N-acetylmuramyl-(pentapeptide) pyrophosphoryl-undecaprenol N-acetylglucosamine transferase: murG (RGR602_CH02496).
* UDP-N-acetylmuramoyl-L-alanyl-D-glutamate => UDP-N-acetylmuramoyl-L-alanyl-gamma-D-glutamyl-meso-2,6-diaminopimelate. ATP + UDP-N-acetylmuramoyl-L-alanyl-D-glutamate + meso-2,6-Diaminoheptanedioate <=> ADP + Orthophosphate + UDP-N-acetylmuramoyl-L-alanyl-gamma-D-glutamyl-meso-2,6-diaminopimelate (R02788, EC 6.3.2.13). Catalysed by UDP-N-acetylmuramoyl-L-alanyl-D-glutamate--2,6-diaminopimelate ligase: murE (RGR602_CH02501).
* UDP-N-acetylmuramoyl-L-alanyl-gamma-D-glutamyl-meso-2,6-diaminopimelate + D-Alanyl-D-alanine => UDP-N-acetylmuramoyl-L-alanyl-D-glutamyl-6-carboxy-L-lysyl-D-alanyl-D-alanine. ATP + UDP-N-acetylmuramoyl-L-alanyl-gamma-D-glutamyl-meso-2,6-diaminopimelate + D-Alanyl-D-alanine <=> ADP + Orthophosphate + UDP-N-acetylmuramoyl-L-alanyl-D-glutamyl-6-carboxy-L-lysyl-D-alanyl-D-alanine (R04617, EC 6.3.2.10). Catalysed by UDP-N-acetylmuramoyl-tripeptide--D-alanyl-D-alanine ligase: murF.
* UDP-N-acetylmuramoyl-L-alanyl-D-glutamyl-6-carboxy-L-lysyl-D-alanyl-D-alanine + di-trans,poly-cis-Undecaprenyl phosphate => Undecaprenyl-diphospho-N-acetylmuramoyl-L-alanyl-D-glutamyl-meso-2,6-diaminopimeloyl-D-alanyl-D-alanine. UDP-N-acetylmuramoyl-L-alanyl-D-glutamyl-6-carboxy-L-lysyl-D-alanyl-D-alanine + di-trans,poly-cis-Undecaprenyl phosphate <=> UMP + Undecaprenyl-diphospho-N-acetylmuramoyl-L-alanyl-D-glutamyl-meso-2,6-diaminopimeloyl-D-alanyl-D-alanine (R05630, EC 2.7.8.13). Catalysed by phospho-N-acetylmuramoyl-pentapeptide-transferase: mraY.
* Undecaprenyl-diphospho-N-acetylmuramoyl-L-alanyl-D-glutamyl-meso-2,6-diaminopimeloyl-D-alanyl-D-alanine => Undecaprenyl-diphospho-N-acetylmuramoyl-(N-acetylglucosamine)-L-alanyl-D-glutamyl-meso-2,6-diaminopimeloyl-D-alanyl-D-alanine. Undecaprenyl-diphospho-N-acetylmuramoyl-L-alanyl-D-glutamyl-meso-2,6-diaminopimeloyl-D-alanyl-D-alanine + UDP-N-acetyl-alpha-D-glucosamine <=> Undecaprenyl-diphospho-N-acetylmuramoyl-(N-acetylglucosamine)-L-alanyl-D-glutamyl-meso-2,6-diaminopimeloyl-D-alanyl-D-alanine + UDP (R05032, EC 2.4.1.227). Catalysed by UDP-N-acetylglucosamine--N-acetylmuramyl-(pentapeptide) pyrophosphoryl-undecaprenol N-acetylglucosamine transferase: murG.
* UDP-N-acetyl-3-(1-carboxyvinyl)-D-glucosamine => UDP-N-acetylmuramate. UDP-N-acetylmuramate + NADP+ <=> UDP-N-acetyl-3-(1-carboxyvinyl)-D-glucosamine + NADPH + H+ (R03192, EC 1.3.1.98). Catalysed by UDP-N-acetylmuramate dehydrogenase: murB-1, murB-2.
* D-Alanine <=> D-Alanyl-D-alanine. ATP + 2 D-Alanine <=> ADP + Orthophosphate + D-Alanyl-D-alanine (R01150, EC 6.3.2.4). Catalysed by D-alanine-D-alanine ligase: ddlA (RGR602_CH00594), ddl (RGR602_CH02491).
* trans,trans-Farnesyl diphosphate => di-trans,poly-cis-Undecaprenyl diphosphate. trans,trans-Farnesyl diphosphate + 8 Isopentenyl diphosphate <=> di-trans,poly-cis-Undecaprenyl diphosphate + 8 Diphosphate (R06447, EC 2.5.1.31). Catalysed by undecaprenyl diphosphate synthase: uppS (RGR602_CH01809).
* di-trans,poly-cis-Undecaprenyl diphosphate => di-trans,poly-cis-Undecaprenyl phosphate. di-trans,poly-cis-Undecaprenyl diphosphate + H2O <=> di-trans,poly-cis-Undecaprenyl phosphate + Orthophosphate (R05627, EC 3.6.1.27). Catalysed by undecaprenyl-diphosphatase: uppP (RGR602_CH00326).

[Other genes on the map]
* RGR602_CH00173: penicillin binding protein 1A [K05366; EC 2.4.99.28, 3.4.16.4]
* RGR602_CH00994: serine-type D-Ala-D-Ala carboxypeptidase protein [K07258; EC 3.4.16.4]
* RGR602_CH01195: penicillin binding protein 1A [K05366; EC 2.4.99.28, 3.4.16.4]
* mrcA (RGR602_CH01538): penicillin-binding protein 1A [K05366; EC 2.4.99.28, 3.4.16.4]
* RGR602_CH01933: serine-type D-Ala-D-Ala carboxypeptidase protein [K07258; EC 3.4.16.4]
* RGR602_CH02011: serine-type D-Ala-D-Ala carboxypeptidase protein [K07258; EC 3.4.16.4]
* ftsW (RGR602_CH02497): cell division protein FtsW [K03588; EC 2.4.99.28]
* RGR602_CH02502: cell division FtsI/penicillin-binding protein [K03587; EC 3.4.16.4]
* mtgA (RGR602_CH03949): monofunctional biosynthetic peptidoglycan transglycosylase [K03814; EC 2.4.99.28]
* RGR602_PC01194: penicillin-binding protein 1C [K05367; EC 2.4.99.28]
* RGR602_PC01249: penicillin binding protein 1A [K05366; EC 2.4.99.28, 3.4.16.4]

[Compounds on the reference map, across all species]
UDP-N-acetyl-alpha-D-glucosamine; D-Alanine; trans,trans-Farnesyl diphosphate; UDP-N-acetylmuramoyl-L-alanyl-D-glutamate; D-Alanyl-D-alanine; UDP-N-acetylmuramate; UDP-N-acetylmuramoyl-L-alanine; di-trans,poly-cis-Undecaprenyl diphosphate; UDP-N-acetyl-3-(1-carboxyvinyl)-D-glucosamine; UDPMurNAc(oyl-L-Ala-D-gamma-Glu-L-Lys-D-Ala-D-Ala); MurAc(oyl-L-Ala-D-gamma-Glu-L-Lys-D-Ala-D-Ala)-diphospho-undecaprenol; UDP-N-acetylmuramoyl-L-alanyl-gamma-D-glutamyl-meso-2,6-diaminopimelate; UDP-N-acetylmuramoyl-L-alanyl-D-glutamyl-6-carboxy-L-lysyl-D-alanyl-D-alanine; UDP-N-acetylmuramoyl-L-alanyl-gamma-D-glutamyl-L-lysine; Undecaprenyl-diphospho-N-acetylmuramoyl-(N-acetylglucosamine)-L-alanyl-gamma-D-glutamyl-L-lysyl-D-alanyl-D-alanine; Undecaprenyl-diphospho-N-acetylmuramoyl-(N-acetylglucosamine)-L-alanyl-D-isoglutaminyl-L-lysyl-D-alanyl-D-alanine; Undecaprenyl-diphospho-N-acetylmuramoyl-(N-acetylglucosamine)-L-alanyl-D-isoglutaminyl-L-lysyl-(glycyl)5-D-alanyl-D-alanine; Crosslinked peptidoglycan; Undecaprenyl-diphospho-N-acetylmuramoyl-L-alanyl-D-glutamyl-meso-2,6-diaminopimeloyl-D-alanyl-D-alanine; Undecaprenyl-diphospho-N-acetylmuramoyl-(N-acetylglucosamine)-L-alanyl-D-glutamyl-meso-2,6-diaminopimeloyl-D-alanyl-D-alanine; Undecaprenyl-diphospho-N-acetylmuramoyl-(N-acetylglucosamine)-L-alanyl-D-isoglutaminyl-L-lysyl-(glycyl)-D-alanyl-D-alanine; Undecaprenyl-diphospho-N-acetylmuramoyl-(N-acetylglucosamine)-L-alanyl-D-isoglutaminyl-L-lysyl-(glycyl)3-D-alanyl-D-alanine; Undecaprenyl-diphospho-N-acetylmuramoyl-(N-acetylglucosamine)-L-alanyl-gamma-D-glutamyl-L-lysyl-(L-alanyl-L-alanyl)-D-alanyl-D-alanine; Undecaprenyl-diphospho-N-acetylmuramoyl-(N-acetylglucosamine)-L-alanyl-gamma-D-glutamyl-L-lysyl-(L-alanyl)-D-alanyl-D-alanine; di-trans,poly-cis-Undecaprenyl phosphate; di-trans,poly-cis-Undecaprenol; UDP-N-acetyl-alpha-D-muramoyl-L-alanyl-L-glutamate

[Related pathways]
* D-Amino acid metabolism; Amino sugar and nucleotide sugar metabolism; Terpenoid backbone biosynthesis
